Nitrogen metabolism - Acidiferrobacter thiooxydans
KEGG pathway aty00910
Organism: Acidiferrobacter thiooxydans (Prokaryotes > Bacteria > other Gammaproteobacteria > Acidiferrobacter)
Projected from a reference pathway through KEGG orthologs, so not all of it need apply to this organism.
Only part of this genome's gene assignments is listed here.
Class: Metabolism > Energy metabolism

The biological process of the nitrogen cycle is a complex interplay among different microorganisms catalyzing different reactions, where nitrogen is found in various oxidation states ranging from +5 in nitrate to -3 in ammonia. The core nitrogen cycle involves four reduction pathways and two oxidation pathways. Nitrogen fixation is the process of reducing atmospheric molecular nitrogen to ammonia, a biologically useful reduced form incorporated into amino acids and other vital compounds. The ability of fixing atmospheric nitrogen by the nitrogenase enzyme complex is present in restricted prokaryotes (diazotrophs). The other reduction pathways are assimilatory nitrate reduction and dissimilatory nitrate reduction both for conversion to ammonia, and denitrification. Denitrification is a respiration in which nitrate or nitrite is reduced as a terminal electron acceptor under low oxygen or anoxic conditions, producing gaseous nitrogen compounds (N2, NO and N2O) to the atmosphere. The two oxidation pathways are nitrification and anaerobic ammonium oxidation (anammox). Nitrification is the oxidation of ammonia (NH3) with oxygen into nitrite followed by the oxidation of nitrite into nitrate. The first step is performed by ammonia-oxidizing microorganisms (e.g., Nitrosomonas and Nitrosococcus) and the second step by nitrite-oxidizing microorganisms (e.g., Nitrobacter). Anammox is a biochemical process of oxidizing ammonium (NH4+) into dinitrogen gas (N2) using nitrite as an electron acceptor. It occurs in the anammoxosome, a membrane bound compartment inside the cytoplasm, of anammox bacteria (e.g., Planctomycetes).

Assimilatory nitrate reduction, nitrate => ammonia (module M00531, complete in this genome):
1. Nitrate => Nitrite. Reaction R00791 or R00794 or R00796 or R00798.
2. Nitrite => Ammonia. Ammonia + 3 NAD+ + 2 H2O <=> Nitrite + 3 NADH + 3 H+ (R00787, EC 1.7.1.4). Catalysed by nitrite reductase [NAD(P)H] small subunit: nirD (A9R16_010590); nitrite reductase [NAD(P)H] large subunit: nirB (A9R16_010585). Alternatively: Ammonia + 3 NADP+ + 2 H2O <=> Nitrite + 3 NADPH + 3 H+ (R00789, EC 1.7.1.4). Catalysed by nitrite reductase [NAD(P)H] small subunit: nirD; nitrite reductase [NAD(P)H] large subunit: nirB.

Further reactions:
- Nitrogen => Ammonia. 16 ATP + Nitrogen + 8 Reduced ferredoxin + 8 H+ + 16 H2O <=> 16 Orthophosphate + 16 ADP + 8 Oxidized ferredoxin + 2 Ammonia + Hydrogen (R05185, EC 1.18.6.1). Catalysed by nitrogenase molybdenum-iron protein alpha chain: nifD (A9R16_013640); nitrogenase iron protein NifH: nifH (A9R16_013645); nitrogenase molybdenum-iron protein beta chain: nifK (A9R16_013635).
- Nitrite => Nitric oxide. Nitric oxide + H2O + Ferricytochrome c <=> Nitrite + Ferrocytochrome c + H+ (R00783, EC 1.7.2.1). Catalysed by nitrite reductase (NO-forming): nirK (A9R16_010265).
- Nitrite => Nitric oxide. Nitric oxide + H2O + Oxidized azurin <=> Nitrite + Reduced azurin + H+ (R00785, EC 1.7.2.1). Catalysed by nitrite reductase (NO-forming): nirK.
- Nitric oxide => Nitrous oxide. 2 Nitric oxide + 2 Ferrocytochrome c + 2 H+ <=> Nitrous oxide + 2 Ferricytochrome c + H2O (R00294, EC 1.7.2.5). Catalysed by nitric oxide reductase subunit B: A9R16_013995.
- Ammonia => L-Glutamine. ATP + L-Glutamate + Ammonia <=> ADP + Orthophosphate + L-Glutamine (R00253, EC 6.3.1.2). Catalysed by glutamine synthetase: glnA (A9R16_001035), glnT (A9R16_006240).
- L-Glutamate <=> Ammonia. L-Glutamate + NADP+ + H2O <=> 2-Oxoglutarate + Ammonia + NADPH + H+ (R00248, EC 1.4.1.13). Catalysed by glutamate synthase (NADPH) large chain: gltB (A9R16_014645); glutamate synthase (NADPH) small chain: A9R16_014640.
- L-Glutamine => L-Glutamate. 2 L-Glutamate + NADP+ <=> L-Glutamine + 2-Oxoglutarate + NADPH + H+ (R00114, EC 1.4.1.13). Catalysed by glutamate synthase (NADPH) large chain: gltB; glutamate synthase (NADPH) small chain: A9R16_014640.
- CO2 => HCO3-. HCO3- + H+ <=> CO2 + H2O (R10092, EC 4.2.1.1). Catalysed by carbonic anhydrase: A9R16_012835; carbonic anhydrase: A9R16_010230.
- HCO3- + Cyanate => Carbamate. Cyanate + H+ + HCO3- <=> CO2 + Carbamate (R03546, EC 4.2.1.104). Catalysed by cyanate lyase: cynS (A9R16_014705).
- 2-Nitropropane => Nitrite. Ethylnitronate + Oxygen + Reduced FMN <=> Acetaldehyde + Nitrite + FMN + H2O (R00025, EC 1.13.12.16). Catalysed by nitronate monooxygenase: A9R16_001170, A9R16_015055.
- Formamide => Ammonia + Formate. Formamide + H2O <=> Formate + Ammonia (R00524, EC 3.5.1.49). Catalysed by formamidase: A9R16_010370.

Other genes on the map:
- A9R16_014715: ABC transporter permease subunit [K15577]
- A9R16_014710: ABC transporter ATP-binding protein [K15578; EC 7.3.2.4]

Modules complete in this genome:
- Assimilatory nitrate reduction, nitrate => ammonia (M00531)
- Nitrogen fixation, nitrogen => ammonia (M00175)
